AMP biosynthesis via de novo pathway in Flavobacterium fontis

Class: Purine metabolism. Proteins placed by automatic annotation (unreviewed entries).

Sub-pathway: AMP from IMP
Step 1 of 2: adenylosuccinate synthase (EC 6.3.4.4). Genes: purA (SAMN05444377_11138, A0A1M5CAJ6)
  IMP + L-aspartate + GTP = N(6)-(1,2-dicarboxyethyl)-AMP + GDP + phosphate + 2 H(+) [RHEA:15753]
Step 2 of 2: adenylosuccinate lyase (EC 4.3.2.2). Genes: SAMN05444377_10678 (A0A1M5AHJ6)
  (2S)-2-[5-amino-1-(5-phospho-beta-D-ribosyl)imidazole-4-carboxamido]succinate = 5-amino-1-(5-phospho-beta-D-ribosyl)imidazole-4-carboxamide + fumarate [RHEA:23920]
  N(6)-(1,2-dicarboxyethyl)-AMP = fumarate + AMP [RHEA:16853]
